A KEGG organism pathway
Organism: Trueperella pyogenes TP6375 (Prokaryotes > Bacteria > Actinomycetota > Trueperella)
Genes are placed on KEGG's reference pathway by orthology. The organism may not use every step.

Reactions:
  Nicotinate D-ribonucleotide <=> Deamino-NAD+. ATP + Nicotinate D-ribonucleotide <=> Diphosphate + Deamino-NAD+ (R03005, EC 2.7.7.18). Catalysed by nicotinate-nucleotide adenylyltransferase: CQ11_03475.
  Deamino-NAD+ => NAD+. ATP + Deamino-NAD+ + Ammonia <=> AMP + Diphosphate + NAD+ (R00189, EC 6.3.1.5). Catalysed by NAD+ synthase: CQ11_03820.
  Nicotinate D-ribonucleotide <=> Nicotinate. Nicotinate D-ribonucleotide + Diphosphate + ADP + Orthophosphate <=> Nicotinate + 5-Phospho-alpha-D-ribose 1-diphosphate + ATP + H2O + H+ (R01724, EC 6.3.4.21). Catalysed by nicotinate phosphoribosyltransferase: CQ11_03785.
  Nicotinate D-ribonucleotide => Nicotinate D-ribonucleoside. Nicotinate D-ribonucleotide + H2O <=> Nicotinate D-ribonucleoside + Orthophosphate (R03346, EC 3.1.3.5). Catalysed by 5'-nucleotidase: CQ11_07480, CQ11_08990; 5'-nucleotidase: CQ11_03890; 5'-nucleotidase / UDP-sugar diphosphatase: CQ11_09395.
  Nicotinate D-ribonucleoside <=> Nicotinate. Nicotinate D-ribonucleoside + Orthophosphate <=> Nicotinate + alpha-D-Ribose 1-phosphate + H+ (R02295, EC 2.4.2.1). Catalysed by purine-nucleoside phosphorylase: CQ11_04025; purine-nucleoside phosphorylase: deoD (CQ11_02875).
  Deamino-NAD+ => Nicotinate D-ribonucleotide. Deamino-NAD+ + H2O <=> AMP + Nicotinate D-ribonucleotide (R03004, EC 3.6.1.22). Catalysed by NAD+ diphosphatase: CQ11_10490.
  Nicotinamide => Nicotinate. Nicotinamide + H2O <=> Nicotinate + Ammonia (R01268, EC 3.5.1.19). Catalysed by nicotinamidase/pyrazinamidase: CQ11_05900.
  NAD+ => Nicotinamide D-ribonucleotide. NAD+ + H2O <=> AMP + Nicotinamide D-ribonucleotide (R00103, EC 3.6.1.22). Catalysed by NAD+ diphosphatase: CQ11_10490.
  Nicotinamide D-ribonucleotide <=> NAD+. ATP + Nicotinamide D-ribonucleotide <=> Diphosphate + NAD+ (R00137, EC 2.7.7.18). Catalysed by nicotinate-nucleotide adenylyltransferase: CQ11_03475.
  NAD+ => NADP+. ATP + NAD+ <=> ADP + NADP+ (R00104, EC 2.7.1.23). Catalysed by NAD+ kinase: CQ11_00040.
  NAD+ <=> NADP+. NADPH + NAD+ + H+ <=> NADP+ + NADH + H+ (R13176, EC 7.1.1.1). Catalysed by proton-translocating NAD(P)+ transhydrogenase subunit alpha: CQ11_02815; proton-translocating NAD(P)+ transhydrogenase subunit beta: pntB (CQ11_02810).
  Nicotinamide D-ribonucleotide => Nicotinate D-ribonucleotide. Nicotinamide D-ribonucleotide + H2O <=> Nicotinate D-ribonucleotide + Ammonia (R02322, EC 3.5.1.42). Catalysed by nicotinamide-nucleotide amidase: CQ11_01765.
  Nicotinamide D-ribonucleotide => Nicotinamide-beta-riboside. Nicotinamide D-ribonucleotide + H2O <=> Nicotinamide-beta-riboside + Orthophosphate (R02323, EC 3.1.3.5). Catalysed by 5'-nucleotidase: CQ11_07480, CQ11_08990; 5'-nucleotidase: CQ11_03890; 5'-nucleotidase / UDP-sugar diphosphatase: CQ11_09395.
  Nicotinamide-beta-riboside <=> Nicotinamide. Nicotinamide-beta-riboside + Orthophosphate <=> Nicotinamide + alpha-D-Ribose 1-phosphate (R02294, EC 2.4.2.1). Catalysed by purine-nucleoside phosphorylase: CQ11_04025; purine-nucleoside phosphorylase: deoD.

The pathway described above: Nicotinate and nicotinamide metabolism - Trueperella pyogenes TP6375
KEGG pathway tpy00760
Class: Metabolism > Metabolism of cofactors and vitamins
